Hydrogen sulfide biosynthesis in Mycolicibacterium grossiae

Class: Sulfur metabolism. Proteins placed by automatic annotation (unreviewed entries).

Sub-pathway: sulfite from sulfate
Step 1 of 3: sulfate adenylyltransferase (EC 2.7.7.4). Genes: cysD (BEL07_21105, A0A1E8Q026)
  sulfate + ATP + H(+) = adenosine 5'-phosphosulfate + diphosphate [RHEA:18133]
Step 1 of 3: sulfate adenylyltransferase (EC 2.7.7.4); adenylyl-sulfate kinase (EC 2.7.1.25). Genes: cysC (BEL07_20295, A0A1E8PZZ0), cysN (BEL07_21110, A0A1E8Q0Z1)
  sulfate + ATP + H(+) = adenosine 5'-phosphosulfate + diphosphate [RHEA:18133]
  adenosine 5'-phosphosulfate + ATP = 3'-phosphoadenylyl sulfate + ADP + H(+) [RHEA:24152]
